Glycogen metabolism in Amphiprion percula

Class: Glycan biosynthesis. Proteins placed by automatic annotation (unreviewed entries).

Other members. Genes: ENSAPEG00000004575.1 (A0A3P8S0W0), ENSAPEG00000014990.1 (A0A3P8T6Z9), ENSAPEG00000024655.1 (A0A3P8UD21)
